Organism: Coffea canephora
Source: MapMan bin assignment (PLAZA 5.0)

Genes assigned to this bin (1):
- Cc09_g09060

MapMan bin: Protein biosynthesis > ribosome biogenesis > large ribosomal subunit (LSU) > LSU proteome > component RPL4
Identifier: 17.1.2.1.2
Parent bin: Protein biosynthesis > ribosome biogenesis > large ribosomal subunit (LSU) > LSU proteome
